L-methionine biosynthesis via salvage pathway in Parasedimentitalea marina

Class: Amino-acid biosynthesis. Proteins placed by automatic annotation (unreviewed entries).

Sub-pathway: S-methyl-5-thio-alpha-D-ribose 1-phosphate from S-methyl-5'-thioadenosine (phosphorylase route)
Step 1 of 1: S-methyl-5'-thioadenosine phosphorylase (EC 2.4.2.28). Genes: mtnP (EBB79_04490, A0A3T0MZP7)
  S-methyl-5'-thioadenosine + phosphate = 5-(methylsulfanyl)-alpha-D-ribose 1-phosphate + adenine [RHEA:11852]

Sub-pathway: L-methionine from S-methyl-5-thio-alpha-D-ribose 1-phosphate
Step 1 of 6: S-methyl-5-thioribose-1-phosphate isomerase (EC 5.3.1.23). Genes: mtnA (EBB79_10815, A0A3T0N8P3)
  5-(methylsulfanyl)-alpha-D-ribose 1-phosphate = 5-(methylsulfanyl)-D-ribulose 1-phosphate [RHEA:19989]
